Pathway: Aminobenzoate degradation - Caenibius sp. WL
KEGG pathway caen00627
Organism: Caenibius sp. WL (Prokaryotes > Bacteria > Alphaproteobacteria > Caenibius)
Genes are placed on KEGG's reference pathway by orthology. The organism may not use every step.
Only part of this genome's gene assignments is listed here.
Class: Metabolism > Xenobiotics biodegradation and metabolism

Reactions:
  Crotonoyl-CoA => (S)-3-Hydroxybutanoyl-CoA. (S)-3-Hydroxybutanoyl-CoA <=> Crotonoyl-CoA + H2O (R03026, EC 4.2.1.17). Catalysed by enoyl-CoA hydratase: K5X80_15900.
  Thiobenzamide => Thiobenzamide S-oxide. Thiobenzamide + Oxygen + NADPH + H+ <=> Thiobenzamide S-oxide + NADP+ + H2O (R07836, EC 1.14.13.-). Catalysed by monooxygenase: K5X80_00530.
  Thiobenzamide S-oxide => Thiobenzamide S,S-dioxide. Thiobenzamide S-oxide + NADPH + H+ + Oxygen <=> Thiobenzamide S,S-dioxide + NADP+ + H2O (R07837, EC 1.14.13.-). Catalysed by monooxygenase: K5X80_00530.
  Benzamide => Benzoate. Benzamide + H2O <=> Benzoate + Ammonia (R05590, EC 3.5.1.4). Catalysed by amidase: K5X80_05605.
